# Pinene, camphor and geraniol degradation - Marivita sp. tig00000067
KEGG pathway matg00907
Organism: Marivita sp. tig00000067 (Prokaryotes > Bacteria > Alphaproteobacteria > Marivita)
Derived from the reference map by orthology, which does not show that the pathway is active here.
Class: Metabolism > Metabolism of terpenoids and polyketides

Reactions:
* 3-Hydroxy-3-(4-methylpent-3-en-1-yl)glutaryl-CoA => 7-Methyl-3-oxo-6-octenoyl-CoA. 3-Hydroxy-3-(4-methylpent-3-en-1-yl)glutaryl-CoA <=> 7-Methyl-3-oxo-6-octenoyl-CoA + Acetate (R08090, EC 4.1.3.4). Catalysed by hydroxymethylglutaryl-CoA lyase: ACMVPR_04195.
* (2E)-5-Methylhexa-2,4-dienoyl-CoA => 3-Hydroxy-5-methylhex-4-enoyl-CoA. (2E)-5-Methylhexa-2,4-dienoyl-CoA + H2O <=> 3-Hydroxy-5-methylhex-4-enoyl-CoA (R08093, EC 4.2.1.17). Catalysed by 3-hydroxyacyl-CoA dehydrogenase / enoyl-CoA hydratase / 3-hydroxybutyryl-CoA epimerase: ACMVPR_11910.
* 3-Hydroxy-5-methylhex-4-enoyl-CoA => 5-Methyl-3-oxo-4-hexenoyl-CoA. 3-Hydroxy-5-methylhex-4-enoyl-CoA + NAD+ <=> 5-Methyl-3-oxo-4-hexenoyl-CoA + NADH + H+ (R08094, EC 1.1.1.35). Catalysed by 3-hydroxyacyl-CoA dehydrogenase / enoyl-CoA hydratase / 3-hydroxybutyryl-CoA epimerase: ACMVPR_11910.
* cis-2-Methyl-5-isopropylhexa-2,5-dienoyl-CoA => 3-Hydroxy-2,6-dimethyl-5-methylene-heptanoyl-CoA. cis-2-Methyl-5-isopropylhexa-2,5-dienoyl-CoA + H2O <=> 3-Hydroxy-2,6-dimethyl-5-methylene-heptanoyl-CoA (R06411, EC 4.2.1.17). Catalysed by 3-hydroxyacyl-CoA dehydrogenase / enoyl-CoA hydratase / 3-hydroxybutyryl-CoA epimerase: ACMVPR_11910.
* trans-2-Methyl-5-isopropylhexa-2,5-dienoyl-CoA => 3-Hydroxy-2,6-dimethyl-5-methylene-heptanoyl-CoA. trans-2-Methyl-5-isopropylhexa-2,5-dienoyl-CoA + H2O <=> 3-Hydroxy-2,6-dimethyl-5-methylene-heptanoyl-CoA (R06412, EC 4.2.1.17). Catalysed by 3-hydroxyacyl-CoA dehydrogenase / enoyl-CoA hydratase / 3-hydroxybutyryl-CoA epimerase: ACMVPR_11910.
